Organism: Marinihelvus fidelis. Proteins placed by automatic annotation (unreviewed entries).

Member: pyruvate, water dikinase (EC 2.7.9.2). Genes: ppsA (F3N42_02155, A0A5N0TDL4)
  pyruvate + ATP + H2O = phosphoenolpyruvate + AMP + phosphate + 2 H(+) [RHEA:11364]
Member: glucose-6-phosphate isomerase (EC 5.3.1.9). Genes: pgi (F3N42_12910, A0A5N0T7W0)
  alpha-D-glucose 6-phosphate = beta-D-fructose 6-phosphate [RHEA:11816]
Member: triose-phosphate isomerase (EC 5.3.1.1). Genes: tpiA (F3N42_12995, A0A5N0T5W1)
  D-glyceraldehyde 3-phosphate = dihydroxyacetone phosphate [RHEA:18585]

Pathway: gluconeogenesis (carbohydrate biosynthesis) in Marinihelvus fidelis.
